UDP-alpha-D-xylose biosynthesis in Hermetia illucens

Class: Nucleotide-sugar biosynthesis. Proteins placed by automatic annotation (unreviewed entries).

Sub-pathway: UDP-alpha-D-xylose from UDP-alpha-D-glucuronate
Step 1 of 1: UDP-glucuronate decarboxylase (EC 4.1.1.35). Genes: HERILL_LOCUS14823 (A0A7R8V420)
  UDP-alpha-D-glucuronate + H(+) = UDP-alpha-D-xylose + CO2 [RHEA:23916]
